Organism: Roseateles toxinivorans. Proteins placed by automatic annotation (unreviewed entries).

Member: diacylglycerol O-acyltransferase (EC 2.3.1.20). Genes: DES47_10295 (A0A4R6QNE1), DES47_103139 (A0A4R6QNJ1)
  an acyl-CoA + a 1,2-diacyl-sn-glycerol = a triacyl-sn-glycerol + CoA [RHEA:10868]

Pathway: triacylglycerol biosynthesis (glycerolipid metabolism) in Roseateles toxinivorans.
